Biosynthesis of unsaturated fatty acids - Eurytemora carolleeae
KEGG pathway eaf01040
Organism: Eurytemora carolleeae (Eukaryotes > Animals > other Arthropods > Crustaceans)
Derived from the reference map by orthology, which does not show that the pathway is active here.
Class: Metabolism > Lipid metabolism

## beta-Oxidation, peroxisome, VLCFA (module M00861, complete in this genome)
1) (6Z,9Z,12Z,15Z,18Z,21Z)-Tetracosahexaenoyl-CoA => (2E,6Z,9Z,12Z,15Z,18Z,21Z)-Tetracosaheptaenoyl-CoA. (6Z,9Z,12Z,15Z,18Z,21Z)-Tetracosahexaenoyl-CoA + Oxygen <=> (2E,6Z,9Z,12Z,15Z,18Z,21Z)-Tetracosaheptaenoyl-CoA + Hydrogen peroxide (R07934, EC 1.3.3.6). Catalysed by acyl-CoA oxidase: 111698136, 111699835, 111707089, 111707190, 111715823.
2) (2E,6Z,9Z,12Z,15Z,18Z,21Z)-Tetracosaheptaenoyl-CoA => (3R,6Z,9Z,12Z,15Z,18Z,21Z)-3-Hydroxytetracosahexaenoyl-CoA. (3R,6Z,9Z,12Z,15Z,18Z,21Z)-3-Hydroxytetracosahexaenoyl-CoA <=> (2E,6Z,9Z,12Z,15Z,18Z,21Z)-Tetracosaheptaenoyl-CoA + H2O (R07935, EC 4.2.1.119). Catalysed by (3R)-3-hydroxyacyl-CoA dehydrogenase / 3a,7a,12a-trihydroxy-5b-cholest-24-enoyl-CoA hydratase / enoyl-CoA hydratase 2: Mfe2 (111696524).
3) (3R,6Z,9Z,12Z,15Z,18Z,21Z)-3-Hydroxytetracosahexaenoyl-CoA => (6Z,9Z,12Z,15Z,18Z,21Z)-3-Oxotetracosahexaenoyl-CoA. (3R,6Z,9Z,12Z,15Z,18Z,21Z)-3-Hydroxytetracosahexaenoyl-CoA + NAD+ <=> (6Z,9Z,12Z,15Z,18Z,21Z)-3-Oxotetracosahexaenoyl-CoA + NADH + H+ (R07936, EC 1.1.1.-). Catalysed by (3R)-3-hydroxyacyl-CoA dehydrogenase / 3a,7a,12a-trihydroxy-5b-cholest-24-enoyl-CoA hydratase / enoyl-CoA hydratase 2: Mfe2.
4) (6Z,9Z,12Z,15Z,18Z,21Z)-3-Oxotetracosahexaenoyl-CoA => (4Z,7Z,10Z,13Z,16Z,19Z)-Docosahexaenoyl-CoA. (4Z,7Z,10Z,13Z,16Z,19Z)-Docosahexaenoyl-CoA + Acetyl-CoA <=> CoA + (6Z,9Z,12Z,15Z,18Z,21Z)-3-Oxotetracosahexaenoyl-CoA (R07937, EC 2.3.1.176). Catalysed by sterol carrier protein 2: 111703303.
5) New starting compound: (6Z,9Z,12Z,15Z,18Z)-Tetracosapentaenoyl-CoA => (2E,6Z,9Z,12Z,15Z,18Z)-Tetracosahexaenoyl-CoA. (6Z,9Z,12Z,15Z,18Z)-Tetracosapentaenoyl-CoA + Oxygen <=> (2E,6Z,9Z,12Z,15Z,18Z)-Tetracosahexaenoyl-CoA + Hydrogen peroxide (R07950, EC 1.3.3.6). Catalysed by acyl-CoA oxidase: 111698136, 111699835, 111707089, 111707190, 111715823.
6) (2E,6Z,9Z,12Z,15Z,18Z)-Tetracosahexaenoyl-CoA => (3R,6Z,9Z,12Z,15Z,18Z)-3-Hydroxytetracosapentaenoyl-CoA. (3R,6Z,9Z,12Z,15Z,18Z)-3-Hydroxytetracosapentaenoyl-CoA <=> (2E,6Z,9Z,12Z,15Z,18Z)-Tetracosahexaenoyl-CoA + H2O (R07951, EC 4.2.1.119). Catalysed by (3R)-3-hydroxyacyl-CoA dehydrogenase / 3a,7a,12a-trihydroxy-5b-cholest-24-enoyl-CoA hydratase / enoyl-CoA hydratase 2: Mfe2.
7) (3R,6Z,9Z,12Z,15Z,18Z)-3-Hydroxytetracosapentaenoyl-CoA => (6Z,9Z,12Z,15Z,18Z)-3-Oxotetracosapentaenoyl-CoA. (3R,6Z,9Z,12Z,15Z,18Z)-3-Hydroxytetracosapentaenoyl-CoA + NAD+ <=> (6Z,9Z,12Z,15Z,18Z)-3-Oxotetracosapentaenoyl-CoA + NADH + H+ (R07952, EC 1.1.1.-). Catalysed by (3R)-3-hydroxyacyl-CoA dehydrogenase / 3a,7a,12a-trihydroxy-5b-cholest-24-enoyl-CoA hydratase / enoyl-CoA hydratase 2: Mfe2.
8) (6Z,9Z,12Z,15Z,18Z)-3-Oxotetracosapentaenoyl-CoA => (4Z,7Z,10Z,13Z,16Z)-Docosapentaenoyl-CoA. (4Z,7Z,10Z,13Z,16Z)-Docosapentaenoyl-CoA + Acetyl-CoA <=> CoA + (6Z,9Z,12Z,15Z,18Z)-3-Oxotetracosapentaenoyl-CoA (R07953, EC 2.3.1.176). Catalysed by sterol carrier protein 2: 111703303.

## Further reactions
* (4Z,7Z,10Z,13Z,16Z,19Z)-Docosahexaenoyl-CoA => (4Z,7Z,10Z,13Z,16Z,19Z)-Docosahexaenoic acid. (4Z,7Z,10Z,13Z,16Z,19Z)-Docosahexaenoyl-CoA + H2O <=> CoA + (4Z,7Z,10Z,13Z,16Z,19Z)-Docosahexaenoic acid (R08180, EC 3.1.2.2). Catalysed by acyl-coenzyme A thioesterase 1/2/4: 111697602.
* Palmitoyl-CoA => Hexadecanoic acid. Palmitoyl-CoA + H2O <=> CoA + Hexadecanoic acid (R01274, EC 3.1.2.2). Catalysed by acyl-coenzyme A thioesterase 1/2/4: 111697602.
* Palmitoyl-CoA => 3-Oxostearoyl-CoA + CO2 + CoA. Malonyl-CoA + Palmitoyl-CoA <=> 3-Oxostearoyl-CoA + CoA + CO2 (R07758, EC 2.3.1.199). Catalysed by elongation of very long chain fatty acids protein 6: Baldspot (111705678).
* 3-Oxostearoyl-CoA + NADPH + H+ => NADP+ + 3-Hydroxyoctadecanoyl-CoA. 3-Oxostearoyl-CoA + NADPH + H+ <=> 3-Hydroxyoctadecanoyl-CoA + NADP+ (R07759, EC 1.1.1.330). Catalysed by 17beta-estradiol 17-dehydrogenase / very-long-chain 3-oxoacyl-CoA reductase: 111696698, 111697975, 111715426.
* 3-Hydroxyoctadecanoyl-CoA => (2E)-Octadecenoyl-CoA. 3-Hydroxyoctadecanoyl-CoA <=> (2E)-Octadecenoyl-CoA + H2O (R07760, EC 4.2.1.134). Catalysed by very-long-chain (3R)-3-hydroxyacyl-CoA dehydratase: Hacd1 (111705648), Hacd2 (111707972).
* NADPH + H+ + (2E)-Octadecenoyl-CoA => Stearoyl-CoA. (2E)-Octadecenoyl-CoA + NADPH + H+ <=> Stearoyl-CoA + NADP+ (R07761, EC 1.3.1.93). Catalysed by very-long-chain enoyl-CoA reductase: 111708945, 111718244, 111718258.
* Oleoyl-CoA => (9Z)-Octadecenoic acid. Oleoyl-CoA + H2O <=> CoA + (9Z)-Octadecenoic acid (R08176, EC 3.1.2.2). Catalysed by acyl-coenzyme A thioesterase 1/2/4: 111697602.
* gamma-Linolenoyl-CoA => (6Z,9Z,12Z)-Octadecatrienoic acid. gamma-Linolenoyl-CoA + H2O <=> CoA + (6Z,9Z,12Z)-Octadecatrienoic acid (R08181, EC 3.1.2.2). Catalysed by acyl-coenzyme A thioesterase 1/2/4: 111697602.
* Linoleoyl-CoA => Linoleate. Linoleoyl-CoA + H2O <=> CoA + Linoleate (R08177, EC 3.1.2.2). Catalysed by acyl-coenzyme A thioesterase 1/2/4: 111697602.
* (9Z,12Z,15Z)-Octadecatrienoyl-CoA => (9Z,12Z,15Z)-Octadecatrienoic acid. (9Z,12Z,15Z)-Octadecatrienoyl-CoA + H2O <=> CoA + (9Z,12Z,15Z)-Octadecatrienoic acid (R08178, EC 3.1.2.2). Catalysed by acyl-coenzyme A thioesterase 1/2/4: 111697602.
* Stearoyl-CoA => Octadecanoic acid. Stearoyl-CoA + H2O <=> CoA + Octadecanoic acid (R08174, EC 3.1.2.2). Catalysed by acyl-coenzyme A thioesterase 1/2/4: 111697602.
* Eicosanoyl-CoA => Icosanoic acid. Eicosanoyl-CoA + H2O <=> CoA + Icosanoic acid (R08175, EC 3.1.2.2). Catalysed by acyl-coenzyme A thioesterase 1/2/4: 111697602.
* (5Z,8Z,11Z,14Z,17Z)-Icosapentaenoyl-CoA => (5Z,8Z,11Z,14Z,17Z)-Icosapentaenoic acid. (5Z,8Z,11Z,14Z,17Z)-Icosapentaenoyl-CoA + H2O <=> CoA + (5Z,8Z,11Z,14Z,17Z)-Icosapentaenoic acid (R08179, EC 3.1.2.2). Catalysed by acyl-coenzyme A thioesterase 1/2/4: 111697602.
* 8,11,14-Eicosatrienoyl-CoA => Dihomo-gamma-linolenate. 8,11,14-Eicosatrienoyl-CoA + H2O <=> CoA + Dihomo-gamma-linolenate (R08182, EC 3.1.2.2). Catalysed by acyl-coenzyme A thioesterase 1/2/4: 111697602.
* Arachidonyl-CoA => Arachidonate. Arachidonyl-CoA + H2O <=> CoA + Arachidonate (R08183, EC 3.1.2.2). Catalysed by acyl-coenzyme A thioesterase 1/2/4: 111697602.

## Other genes on the map
* 111710340: elongation of very long chain fatty acids protein AAEL008004 [K10247; EC 2.3.1.199]
* 111710419: elongation of very long chain fatty acids protein AAEL008004 isoform X1 [K10249; EC 2.3.1.199]
* 111716831: elongation of very long chain fatty acids protein 4 [K10249; EC 2.3.1.199]
* 111695059: elongation of very long chain fatty acids protein AAEL008004 [K10250; EC 2.3.1.199]

## Modules complete in this genome
* Fatty acid elongation in endoplasmic reticulum (M00415)
* beta-Oxidation, peroxisome, VLCFA (M00861)
